A KEGG organism pathway
Organism: Bubalus bubalis (water buffalo) (Eukaryotes > Animals > Mammals > Artiodactyla)
The steps and any description are KEGG's general ones. This genome's genes are matched to them by orthology.

Interactions and regulation (reference wiring, genes placed by orthology)
Key: -> activation, -| inhibition, => induced expression, =| repressed expression, --- binding, -+- dissociation, ..> indirect effect, -/- lost interaction, ... state change.
EGF -> EGFR group (EGFR, PDGFRA, PDGFRB, KIT, INSR)
EGFR group -> GRB2; SHC1 group (SHC1, SHC2, SHC3, SHC4); GAB1/GAB2; PTPN11/102401129 [PTPN11]; PIK3CA group (PIK3CA, PIK3CB, PIK3CD, PIK3R2, PIK3R1, 102395384 [PIK3R1_2_3])
SHC1 group -> SOS1/SOS2
SOS1/SOS2 -> KRAS group (KRAS, NRAS, MRAS, RRAS, RRAS2, 112587129 [HRAS], 102399225 [RRAS])
KRAS group -> RALGDS
RALGDS -> RALA/RALB
RALA/RALB -> PLD2/PLD1
PLD2/PLD1 -> Phosphatidate
Phosphatidate -> MTOR; SPHK1/SPHK2; RAF1; PIP5K1A/PIP5K1C/PIP5K1B
RAF1 -> MAP2K1/MAP2K2 (phosphorylation)
MAP2K1/MAP2K2 -> MAPK1/MAPK3 (phosphorylation)
SPHK1/SPHK2 -> Sphingosine 1-phosphate
PIP5K1A/PIP5K1C/PIP5K1B -> 1-Phosphatidyl-D-myo-inositol 4,5-bisphosphate
1-Phosphatidyl-D-myo-inositol 4,5-bisphosphate -> PLD2/PLD1
GRB2 -> SOS1/SOS2
PTPN11/102401129 [PTPN11] -> SOS1/SOS2
GAB1/GAB2 -> SOS1/SOS2
PIK3CA group -> Phosphatidylinositol-3,4,5-trisphosphate
Phosphatidylinositol-3,4,5-trisphosphate -> AKT3/AKT1/AKT2; ARF1 group (ARF1, ARF6, 102413915 [ARF1_2], 123333278 [ARF1_2]); RHOA
AKT3/AKT1/AKT2 -| TSC1/TSC2 (phosphorylation)
TSC1/TSC2 -| RHEB
RHEB -> MTOR
RHOA -> PLD2/PLD1
ARF1 group -> PLD2/PLD1
PDGFB/PDGFC/PDGFD -> EGFR group
KITLG -> EGFR group
INS -> EGFR group
PLCG1/PLCG2 -> D-myo-Inositol 1,4,5-trisphosphate; Diacylglycerol
Diacylglycerol -> PRKCA
PRKCA -> PLD2/PLD1
F2 -> AGTR1 group (AGTR1, F2R, GRM1, GRM2, GRM3, GRM4, GRM5, GRM6, GRM7, GRM8, AVPR1A, AVPR1B, AVPR2, LPAR1, LPAR2, LPAR3, LPAR4, LPAR5, LPAR6, PTGFR, CXCR2, 102401761 [CXCR1])
AGTR1 group -> PLCB2 group (PLCB2, PLCB1, PLCB4, PLCB3) (indirect effect)
AGTR1 group -> GNA12; GNA13; GNAS/112577614 [GNAS]
GNA12 -> PTK2B
PTK2B -> RHOA
PLCB2 group -> Diacylglycerol
GNAS/112577614 [GNAS] -> ADCY1 group (ADCY1, ADCY2, ADCY3, ADCY4, ADCY5, ADCY6, ADCY7, ADCY8, ADCY9)
ADCY1 group -> 3',5'-Cyclic AMP
3',5'-Cyclic AMP -> RAPGEF3/RAPGEF4
RAPGEF3/RAPGEF4 -> RRAS/RRAS2/102399225 [RRAS]
RRAS/RRAS2/102399225 [RRAS] -> PLD2/PLD1
GNA13 -> PIK3CG/PIK3R5/PIK3R6
PIK3CG/PIK3R5/PIK3R6 -> Phosphatidylinositol-3,4,5-trisphosphate
Phosphatidylinositol-3,4,5-trisphosphate -> CYTH3 group (CYTH3, CYTH4, CYTH1, CYTH2)
CYTH3 group -> ARF1/102413915 [ARF1_2]/123333278 [ARF1_2]
ARF1/102413915 [ARF1_2]/123333278 [ARF1_2] -> PLD2/PLD1
AGT -> AGTR1 group
112582609 [IGH]/112582664 [IGH] -> FCER1A/MS4A2/FCER1G
FCER1A/MS4A2/FCER1G -> FYN; SYK
FYN -> GAB2 (phosphorylation)
GAB2 -> PIK3CA group
SYK -> GAB2 (phosphorylation)
AVP -> AGTR1 group
Prostaglandin F2alpha -> AGTR1 group
1-Acyl-sn-glycerol 3-phosphate -> AGTR1 group
L-Glutamate -> AGTR1 group
CXCL8 -> AGTR1 group

Genes
PIP5K1A (102391879): phosphatidylinositol 4-phosphate 5-kinase type-1 alpha isoform X5 [K00889; EC 2.7.1.68]
PIP5K1C (102398426): phosphatidylinositol 4-phosphate 5-kinase type-1 gamma isoform X5 [K00889; EC 2.7.1.68]
PIP5K1B (102398762): phosphatidylinositol 4-phosphate 5-kinase type-1 beta isoform X2 [K00889; EC 2.7.1.68]
DGKD (102392762): diacylglycerol kinase delta isoform X3 [K00901; EC 2.7.1.107]
DGKB (102392834): diacylglycerol kinase beta isoform X6 [K00901; EC 2.7.1.107]
DGKH (102394128): diacylglycerol kinase eta isoform X4 [K00901; EC 2.7.1.107]
DGKK (102394798): diacylglycerol kinase kappa [K00901; EC 2.7.1.107]
DGKA (102399428): diacylglycerol kinase alpha isoform X2 [K00901; EC 2.7.1.107]
DGKE (102403424): diacylglycerol kinase epsilon [K00901; EC 2.7.1.107]
DGKZ (102406386): diacylglycerol kinase zeta isoform X9 [K00901; EC 2.7.1.107]
DGKG (102411282): diacylglycerol kinase gamma isoform X1 [K00901; EC 2.7.1.107]
DGKI (102411630): diacylglycerol kinase iota isoform X7 [K00901; EC 2.7.1.107]
DGKQ (102411882): diacylglycerol kinase theta isoform X3 [K00901; EC 2.7.1.107]
PIK3CA (102400519): phosphatidylinositol 4,5-bisphosphate 3-kinase catalytic subunit alpha isoform [K00922; EC 2.7.1.153]
PIK3CB (102404165): phosphatidylinositol 4,5-bisphosphate 3-kinase catalytic subunit beta isoform isoform X1 [K00922; EC 2.7.1.153]
PIK3CD (102404610): phosphatidylinositol 4,5-bisphosphate 3-kinase catalytic subunit delta isoform isoform X1 [K00922; EC 2.7.1.153]
PLPP2 (102404075): phospholipid phosphatase 2 isoform X1 [K01080; EC 3.1.3.4, 3.1.3.113, 3.1.3.114, 3.1.3.115]
PLPP1 (102407729): phospholipid phosphatase 1 isoform X1 [K01080; EC 3.1.3.4, 3.1.3.113, 3.1.3.114, 3.1.3.115]
102409556: phospholipid phosphatase [K01080; EC 3.1.3.4, 3.1.3.113, 3.1.3.114, 3.1.3.115]
PLPP3 (102409796): phospholipid phosphatase 3 isoform X1 [K01080; EC 3.1.3.4, 3.1.3.113, 3.1.3.114, 3.1.3.115]
PLD2 (102392536): phospholipase D2 isoform X1 [K01115; EC 3.1.4.4]
PLD1 (102414958): phospholipase D1 isoform X5 [K01115; EC 3.1.4.4]
PLCG1 (102400354): 1-phosphatidylinositol 4,5-bisphosphate phosphodiesterase gamma-1 isoform X2 [K01116; EC 3.1.4.11]
F2 (102415273): prothrombin isoform X2 [K01313; EC 3.4.21.5]
DNM3 (102410370): dynamin-3 isoform X5 [K01528; EC 3.6.5.5]
DNM1 (102413295): dynamin-1 isoform X2 [K01528; EC 3.6.5.5]
102395384: phosphoinositide-3-kinase regulatory subunit alpha/beta/delta [K02649]
PIK3R2 (102404517): phosphatidylinositol 3-kinase regulatory subunit beta isoform X1 [K02649]
PIK3R1 (102415109): phosphatidylinositol 3-kinase regulatory subunit alpha isoform X1 [K02649]
PRKCA (102415611): protein kinase C alpha type isoform X4 [K02677; EC 2.7.11.13]
112587129: GTPase HRas-like [K02833]
SOS1 (102392913): son of sevenless homolog 1 isoform X3 [K03099]
SOS2 (102412823): son of sevenless homolog 2 [K03099]
F2R (102407393): proteinase-activated receptor 1 [K03914]
AGTR1 (102406935): type-1 angiotensin II receptor [K04166]
102401761: C-X-C chemokine receptor type 1 [K04175]
AVPR1A (102408058): vasopressin V1a receptor [K04226]
AVPR1B (102389802): vasopressin V1b receptor [K04227]
AVPR2 (102409873): vasopressin V2 receptor isoform X2 [K04228]
PTGFR (102416330): prostaglandin F2-alpha receptor isoform X1 [K04262]
LPAR6 (102399806): lysophosphatidic acid receptor 6 [K04273]
LPAR4 (102411978): lysophosphatidic acid receptor 4 [K04275]
LPAR1 (102406108): lysophosphatidic acid receptor 1 isoform X1 [K04289]
LPAR2 (102411165): lysophosphatidic acid receptor 2 [K04291]
LPAR3 (102388933): lysophosphatidic acid receptor 3 [K04294]
GNA12 (102409709): guanine nucleotide-binding protein subunit alpha-12 isoform X2 [K04346]
RAPGEF4 (102396497): Rap guanine nucleotide exchange factor 4 [K04351]
EGF (102416325): LOW QUALITY PROTEIN: pro-epidermal growth factor [K04357]
EGFR (102398103): epidermal growth factor receptor [K04361; EC 2.7.10.1]
PDGFRA (102409620): platelet-derived growth factor receptor alpha [K04363; EC 2.7.10.1]
GRB2 (102394713): growth factor receptor-bound protein 2 [K04364]
RAF1 (102412922): RAF proto-oncogene serine/threonine-protein kinase isoform X1 [K04366; EC 2.7.11.1]
MAP2K1 (102396842): dual specificity mitogen-activated protein kinase kinase 1 isoform X1 [K04368; EC 2.7.12.2]
MAP2K2 (102401744): dual specificity mitogen-activated protein kinase kinase 2 isoform X1 [K04369; EC 2.7.12.2]
MAPK1 (102396206): mitogen-activated protein kinase 1 isoform X1 [K04371; EC 2.7.11.24]
MAPK3 (102403296): mitogen-activated protein kinase 3 [K04371; EC 2.7.11.24]
AKT3 (102391021): RAC-gamma serine/threonine-protein kinase isoform X4 [K04456; EC 2.7.11.1]
AKT1 (102397969): RAC-alpha serine/threonine-protein kinase isoform X1 [K04456; EC 2.7.11.1]
AKT2 (102398761): RAC-beta serine/threonine-protein kinase [K04456; EC 2.7.11.1]
RHOA (102402025): transforming protein RhoA [K04513]
INS (102396436): insulin [K04526]
INSR (102391024): insulin receptor isoform X1 [K04527; EC 2.7.10.1]
GRM1 (102414394): metabotropic glutamate receptor 1 [K04603]
GRM5 (102399934): metabotropic glutamate receptor 5 [K04604]
GRM2 (102403917): metabotropic glutamate receptor 2 [K04605]
GRM3 (102411939): metabotropic glutamate receptor 3 isoform X1 [K04606]
GRM4 (102408378): metabotropic glutamate receptor 4 [K04607]
GRM6 (102390022): metabotropic glutamate receptor 6 isoform X1 [K04608]
GRM7 (102392574): metabotropic glutamate receptor 7 isoform X3 [K04609]
GRM8 (102408639): metabotropic glutamate receptor 8 isoform X2 [K04610]
GNAS (102408597): guanine nucleotide-binding protein G(s) subunit alpha isoforms XLas isoform X1 [K04632]
112577614: neuroendocrine secretory protein 55 [K04632]
GNA13 (102390212): LOW QUALITY PROTEIN: guanine nucleotide-binding protein subunit alpha-13 [K04639]
SPHK1 (102411106): sphingosine kinase [K04718; EC 2.7.1.91]
SPHK2 (102412075): sphingosine kinase [K04718; EC 2.7.1.91]
CXCR2 (102398743): C-X-C chemokine receptor type 2 isoform X1 [K05050]
PDGFRB (102392216): platelet-derived growth factor receptor beta isoform X1 [K05089; EC 2.7.10.1]
KIT (102410945): mast/stem cell growth factor receptor Kit precursor [K05091; EC 2.7.10.1]
AVP (102411187): vasopressin-neurophysin 2-copeptin [K05242]
PDGFC (102392849): platelet-derived growth factor C isoform X3 [K05450]
PDGFD (102411002): platelet-derived growth factor D isoform X2 [K05450]
KITLG (102401528): KIT ligand [K05461]
FYN (102416287): tyrosine-protein kinase Fyn isoform X3 [K05703; EC 2.7.10.2]
SYK (102412306): tyrosine-protein kinase SYK isoform X2 [K05855; EC 2.7.10.2]
PLCB2 (102389945): 1-phosphatidylinositol 4,5-bisphosphate phosphodiesterase beta-2 isoform X1 [K05858; EC 3.1.4.11]
PLCB1 (102405830): 1-phosphatidylinositol 4,5-bisphosphate phosphodiesterase beta-1 isoform X2 [K05858; EC 3.1.4.11]
PLCB4 (102412320): 1-phosphatidylinositol 4,5-bisphosphate phosphodiesterase beta-4 isoform X3 [K05858; EC 3.1.4.11]
PLCB3 (102413748): 1-phosphatidylinositol 4,5-bisphosphate phosphodiesterase beta-3 isoform X1 [K05858; EC 3.1.4.11]
PLCG2 (102396307): 1-phosphatidylinositol 4,5-bisphosphate phosphodiesterase gamma-2 [K05859; EC 3.1.4.11]
PTK2B (102411722): protein-tyrosine kinase 2-beta isoform X1 [K05871; EC 2.7.10.2]
SHC1 (102409515): SHC-transforming protein 1 isoform X4 [K06279]
112582609: immunoglobulin heavy chain [K06856]
112582664: immunoglobulin heavy chain [K06856]
MTOR (102407977): serine/threonine-protein kinase mTOR [K07203; EC 2.7.11.1]
TSC1 (102401735): hamartin isoform X2 [K07206]
TSC2 (102389973): tuberin isoform X10 [K07207]
RHEB (102410817): GTP-binding protein Rheb isoform X3 [K07208]
102401129: tyrosine-protein phosphatase non-receptor type 11 isoform X3 [K07293; EC 3.1.3.48]
PTPN11 (102405817): tyrosine-protein phosphatase non-receptor type 11 isoform X1 [K07293; EC 3.1.3.48]
KRAS (102392995): GTPase KRas isoform X2 [K07827]
NRAS (102399487): GTPase NRas isoform X2 [K07828]
RRAS (102398160): ras-related protein R-Ras [K07829]
102399225: Ras-related protein R-Ras [K07829]
RRAS2 (102395717): ras-related protein R-Ras2 isoform X1 [K07830]
MRAS (102389830): LOW QUALITY PROTEIN: ras-related protein M-Ras [K07831]
RALA (102400111): Ras-related protein Ral-A [K07834]
RALB (102396158): Ras-related protein Ral-B [K07835]
ARF1 (102410094): ADP-ribosylation factor 1 [K07937]
102413915: ADP-ribosylation factor 2 [K07937]
123333278: ADP-ribosylation factor 2-like [K07937]
ARF6 (102411301): ADP-ribosylation factor 6 [K07941]
FCER1G (102397787): high affinity immunoglobulin epsilon receptor subunit gamma [K07983]
RAPGEF3 (102407658): Rap guanine nucleotide exchange factor 3 [K08014]
ADCY1 (102415323): adenylate cyclase type 1 [K08041; EC 4.6.1.1]
ADCY2 (102412622): adenylate cyclase type 2 [K08042; EC 4.6.1.1]
ADCY3 (102407976): adenylate cyclase type 3 isoform X1 [K08043; EC 4.6.1.1]
ADCY4 (102408103): adenylate cyclase type 4 isoform X2 [K08044; EC 4.6.1.1]
ADCY5 (102405387): adenylate cyclase type 5 [K08045; EC 4.6.1.1]
ADCY6 (102407637): adenylate cyclase type 6 isoform X1 [K08046; EC 4.6.1.1]
ADCY7 (102410456): adenylate cyclase type 7 isoform X1 [K08047; EC 4.6.1.1]
ADCY8 (102395302): adenylate cyclase type 8 isoform X3 [K08048; EC 4.6.1.1]
ADCY9 (102404282): adenylate cyclase type 9 [K08049; EC 4.6.1.1]
FCER1A (102406493): high affinity immunoglobulin epsilon receptor subunit alpha [K08089]
MS4A2 (102415502): high affinity immunoglobulin epsilon receptor subunit beta [K08090]
GAB2 (102409725): GRB2-associated-binding protein 2 [K08091]
LPAR5 (102407059): lysophosphatidic acid receptor 5 [K08390]
RALGDS (102404125): ral guanine nucleotide dissociation stimulator [K08732]
GAB1 (102390621): GRB2-associated-binding protein 1 [K09593]
AGT (102415383): angiotensinogen [K09821]
CXCL8 (102412933): interleukin-8 precursor [K10030]
AGPAT2 (102394165): 1-acyl-sn-glycerol-3-phosphate acyltransferase beta [K13509; EC 2.3.1.51]
AGPAT1 (102398595): 1-acyl-sn-glycerol-3-phosphate acyltransferase alpha isoform X1 [K13509; EC 2.3.1.51]
AGPAT3 (102389230): 1-acyl-sn-glycerol-3-phosphate acyltransferase gamma isoform X1 [K13523; EC 2.3.1.51, 2.3.1.-]
AGPAT4 (102413504): 1-acyl-sn-glycerol-3-phosphate acyltransferase delta isoform X3 [K13523; EC 2.3.1.51, 2.3.1.-]
PLA2G4A (102389740): cytosolic phospholipase A2 isoform X1 [K16342; EC 3.1.1.4]
PLA2G4F (102397348): cytosolic phospholipase A2 zeta isoform X1 [K16342; EC 3.1.1.4]
PLA2G4D (102397889): cytosolic phospholipase A2 delta isoform X1 [K16342; EC 3.1.1.4]
PLA2G4E (102398203): cytosolic phospholipase A2 epsilon isoform X1 [K16342; EC 3.1.1.4]
102398843: cytosolic phospholipase A2 [K16342; EC 3.1.1.4]
PDGFB (102396940): platelet-derived growth factor subunit B isoform X1 [K17386]
SHC2 (102389953): SHC-transforming protein 2 isoform X2 [K17447]
SHC3 (102411865): SHC-transforming protein 3 isoform X1 [K17448]
SHC4 (102406154): SHC-transforming protein 4 isoform X2 [K17449]
CYTH3 (102393527): cytohesin-3 isoform X1 [K18441]
CYTH4 (102393912): cytohesin-4 isoform X1 [K18441]
CYTH1 (102398833): cytohesin-1 isoform X3 [K18441]
CYTH2 (102414698): cytohesin-2 isoform X2 [K18441]
AGPAT5 (102411131): 1-acyl-sn-glycerol-3-phosphate acyltransferase epsilon [K19007; EC 2.3.1.51]
PIK3CG (102413532): phosphatidylinositol 4,5-bisphosphate 3-kinase catalytic subunit gamma isoform isoform X1 [K21289; EC 2.7.1.153]
PIK3R5 (102397321): phosphoinositide 3-kinase regulatory subunit 5 isoform X7 [K21290]
PIK3R6 (102399362): phosphoinositide 3-kinase regulatory subunit 6 isoform X1 [K21290]
DNM2 (102411443): dynamin-2 isoform X12 [K23484; EC 3.6.5.5]

This pathway is Phospholipase D signaling pathway - Bubalus bubalis (water buffalo).
KEGG pathway bbub04072
Class: Environmental Information Processing > Signal transduction
